(R)-pantothenate biosynthesis in Streptomyces rubrolavendulae

Class: Cofactor biosynthesis. Proteins placed by automatic annotation (unreviewed entries).

Sub-pathway: (R)-pantoate from 3-methyl-2-oxobutanoate
Step 2 of 2: 2-dehydropantoate 2-reductase (EC 1.1.1.169). Genes: A4G23_05140 (A0A1D8G9W7)
  (R)-pantoate + NADP(+) = 2-dehydropantoate + NADPH + H(+) [RHEA:16233]

Sub-pathway: beta-alanine from L-aspartate
Step 1 of 1: aspartate 1-decarboxylase (EC 4.1.1.11). Genes: panD_1 (A4G23_00461, A0A1D8FWU9), panD_2 (A4G23_05201, A0A1D8GA21)
  L-aspartate + H(+) = beta-alanine + CO2 [RHEA:19497]

Sub-pathway: (R)-pantothenate from (R)-pantoate and beta-alanine
Step 1 of 1: pantoate--beta-alanine ligase (AMP-forming) (EC 6.3.2.1). Genes: panC (A4G23_03123, A0A1D8G461)
  (R)-pantoate + beta-alanine + ATP = (R)-pantothenate + AMP + diphosphate + H(+) [RHEA:10912]
